One subsystem of Hypericibacter-adhaerens (paromita98/RECONSTRUCTION-OF-GENOME-SCALE-METABOLIC-MODEL), a genome-scale metabolic model of Hypericibacter adhaerens: 19 reactions and 2 genes.

1. Succinyl-CoA:acetyl-CoA C-acyltransferase, EC 2.3.1.9, 2.3.1.16
   CoA + 3-Oxoadipyl-CoA => Acetyl-CoA + Succinyl-CoA  (cytosol)
   Genes: NZ_CP042582_1_4502391_4503671 or NZ_CP042582_1_4973085_4971922
   KEGG R00829; MetaNetX MNXR94967

2. acetyl-CoA:propanoyl-CoA 2-C-acetyltransferase, EC 2.3.1.9, 2.3.1.16
   Acetyl-CoA + Propionyl-CoA <=> CoA + 2-Methylacetoacetyl-CoA  (cytosol)
   Genes: NZ_CP042582_1_4502391_4503671 or NZ_CP042582_1_4973085_4971922
   KEGG R00927; MetaNetX MNXR95195

3. butanoyl-CoA:acetyl-CoA C-butanoyltransferase, EC 2.3.1.9, 2.3.1.16
   Acetyl-CoA + Butyryl-CoA <=> CoA + 3-Oxohexanoyl-CoA  (cytosol)
   Genes: NZ_CP042582_1_4502391_4503671 or NZ_CP042582_1_4973085_4971922
   KEGG R01177; MetaNetX MNXR95196

4. Octanoyl-CoA:acetyl-CoA C-acyltransferase, EC 2.3.1.9, 2.3.1.16
   Acetyl-CoA + Octanoyl-CoA <=> CoA + 3-Oxodecanoyl-CoA  (cytosol)
   Genes: NZ_CP042582_1_4502391_4503671 or NZ_CP042582_1_4973085_4971922
   KEGG R03778; MetaNetX MNXR95198

5. myristoyl-CoA:acetylCoA C-myristoyltransferase, EC 2.3.1.9, 2.3.1.16
   Acetyl-CoA + Myristoyl-CoA <=> CoA + 3-Oxopalmitoyl-CoA  (cytosol)
   Genes: NZ_CP042582_1_4502391_4503671 or NZ_CP042582_1_4973085_4971922
   KEGG R03991; MetaNetX MNXR95203

6. Decanoyl-CoA:acetyl-CoA C-acyltransferase, EC 2.3.1.9, 2.3.1.16
   Acetyl-CoA + Decanoyl-CoA <=> CoA + 3-Oxododecanoyl-CoA  (cytosol)
   Genes: NZ_CP042582_1_4502391_4503671 or NZ_CP042582_1_4973085_4971922
   KEGG R04742; MetaNetX MNXR95200

7. Hexanoyl-CoA:acetyl-CoA C-acyltransferase, EC 2.3.1.9, 2.3.1.16
   Acetyl-CoA + Hexanoyl-CoA <=> CoA + 3-Oxooctanoyl-CoA  (cytosol)
   Genes: NZ_CP042582_1_4502391_4503671 or NZ_CP042582_1_4973085_4971922
   KEGG R04747; MetaNetX MNXR109092

8. rxn03796, EC 2.3.1.9, 2.3.1.16
   CoA + Benzoyl acetyl-CoA <=> H+ + Acetyl-CoA + Benzoyl-CoA  (cytosol)
   Genes: NZ_CP042582_1_4502391_4503671 or NZ_CP042582_1_4973085_4971922
   KEGG R05506; MetaNetX MNXR109642

9. Acyl-CoA:acetyl-CoA C-acyltransferase, EC 2.3.1.9, 2.3.1.16
   Acetyl-CoA + Acyl-CoA <=> CoA + 3-Oxoacyl-CoA  (cytosol)
   Genes: NZ_CP042582_1_4502391_4503671 or NZ_CP042582_1_4973085_4971922
   KEGG R00391; MetaNetX MNXR100928

10. Lauroyl-CoA:acetyl-CoA C-acyltransferase, EC 2.3.1.9, 2.3.1.16
   Acetyl-CoA + Lauroyl-CoA <=> CoA + 3-Oxotetradecanoyl-CoA  (cytosol)
   Genes: NZ_CP042582_1_4502391_4503671 or NZ_CP042582_1_4973085_4971922
   KEGG R03858; MetaNetX MNXR95201

11. rxn07681, EC 2.3.1.9, 2.3.1.16
   Acetyl-CoA + OPC6-CoA <=> CoA + 3-Oxo-OPC8-CoA  (cytosol)
   Genes: NZ_CP042582_1_4502391_4503671 or NZ_CP042582_1_4973085_4971922
   KEGG R07891; MetaNetX MNXR111474

12. rxn07685, EC 2.3.1.9, 2.3.1.16
   Acetyl-CoA + OPC4-CoA <=> CoA + 3-Oxo-OPC6-CoA  (cytosol)
   Genes: NZ_CP042582_1_4502391_4503671 or NZ_CP042582_1_4973085_4971922
   KEGG R07895; MetaNetX MNXR111478

13. rxn07689, EC 2.3.1.9, 2.3.1.16
   Acetyl-CoA + (+)-7-Isojasmonic acid CoA <=> CoA + 3-Oxo-OPC4-CoA  (cytosol)
   Genes: NZ_CP042582_1_4502391_4503671 or NZ_CP042582_1_4973085_4971922
   KEGG R07899; MetaNetX MNXR111482

14. rxn07727, EC 2.3.1.9, 2.3.1.16
   Acetyl-CoA + (4Z,7Z,10Z,13Z,16Z,19Z)-Docosahexaenoyl-CoA <=> CoA + (6Z,9Z,12Z,15Z,18Z,21Z)-3-Oxotetracosahexa-6,9,12,15,18,21-enoyl-CoA  (cytosol)
   Genes: NZ_CP042582_1_4502391_4503671 or NZ_CP042582_1_4973085_4971922
   KEGG R07937; MetaNetX MNXR111520

15. rxn07743, EC 2.3.1.9, 2.3.1.16
   Acetyl-CoA + (4Z,7Z,10Z,13Z,16Z)-Docosapentaenoyl-CoA <=> CoA + (6Z,9Z,12Z,15Z,18Z)-3-Oxotetracosapenta-6,9,12,15,18-enoyl-CoA  (cytosol)
   Genes: NZ_CP042582_1_4502391_4503671 or NZ_CP042582_1_4973085_4971922
   KEGG R07953; MetaNetX MNXR111536

16. 7-methyl-3-oxo-6-octenoyl-CoA:acetyl-CoA C-acyltransferase, EC 2.3.1.9, 2.3.1.16
   CoA + 7-Methyl-3-oxo-6-octenoyl-CoA <=> Acetyl-CoA + 5-Methylhex-4-enoyl-CoA  (cytosol)
   Genes: NZ_CP042582_1_4502391_4503671 or NZ_CP042582_1_4973085_4971922
   KEGG R08091; MetaNetX MNXR111670

17. 3-methylcrotonyl-CoA:acetyl-CoA C-acyltransferase, EC 2.3.1.9, 2.3.1.16
   CoA + 5-Methyl-3-oxo-4-hexenoyl-CoA <=> H+ + Acetyl-CoA + Dimethylacryloyl-CoA  (cytosol)
   Genes: NZ_CP042582_1_4502391_4503671 or NZ_CP042582_1_4973085_4971922
   KEGG R08095; MetaNetX MNXR111674

18. acetyl-CoA C-acyltransferase, putative / 3-ketoacyl-CoA thiolase, putative, EC 2.3.1.9, 2.3.1.16
   CoA + 3alpha,7alpha-Dihydroxy-5beta-24-oxocholestanoyl-CoA => Propionyl-CoA + Chenodeoxyglycocholoyl-CoA  (cytosol)
   Genes: NZ_CP042582_1_4502391_4503671 or NZ_CP042582_1_4973085_4971922

19. 3-ketoacyl-CoA thiolase, EC 2.3.1.9, 2.3.1.16
   CoA + 3-Oxostearoyl-CoA => H+ + Acetyl-CoA + Palmitoyl-CoA  (cytosol)
   Genes: NZ_CP042582_1_4502391_4503671 or NZ_CP042582_1_4973085_4971922

Subsystem: 10-trans-heptadecenoyl-CoA degradation (MFE-dependent, yeast)